Organism: Candidatus Burkholderia verschuerenii. Proteins placed by automatic annotation (unreviewed entries).

Sub-pathway: acetoacetate and fumarate from L-phenylalanine
Step 4 of 6: homogentisate 1,2-dioxygenase (EC 1.13.11.5). Genes: hmgA (BVER_02444, A0A0L0MEJ2)
  homogentisate + O2 = 4-maleylacetoacetate + H(+) [RHEA:15449]

Not placed at a step:
Other members. Genes: BVER_02445 (A0A0L0MDP5)

Pathway: L-phenylalanine degradation (amino-acid degradation) in Candidatus Burkholderia verschuerenii.
